Organism: Paractinoplanes abujensis. Proteins placed by automatic annotation (unreviewed entries).

Member: galactokinase (EC 2.7.1.6). Genes: galK (BKA14_006870, A0A7W7CY11)
  alpha-D-galactose + ATP = alpha-D-galactose 1-phosphate + ADP + H(+) [RHEA:13553]
Member: UDP-glucose--hexose-1-phosphate uridylyltransferase (EC 2.7.7.12). Genes: BKA14_005390 (A0A7W7G3U9)
  alpha-D-galactose 1-phosphate + UDP-alpha-D-glucose = alpha-D-glucose 1-phosphate + UDP-alpha-D-galactose [RHEA:13989]
Member: UDP-glucose 4-epimerase (EC 5.1.3.2). Genes: BKA14_006871 (A0A7W7D0J2)
  UDP-alpha-D-glucose = UDP-alpha-D-galactose [RHEA:22168]

Pathway: galactose metabolism (carbohydrate metabolism) in Paractinoplanes abujensis.
